Organism: Halorientalis regularis. Proteins placed by automatic annotation (unreviewed entries).

Sub-pathway: 5-amino-1-(5-phospho-D-ribosyl)imidazole from N(2)-formyl-N(1)-(5-phospho-D-ribosyl)glycinamide
Step 1 of 2: phosphoribosylformylglycinamidine synthase (EC 6.3.5.3). Genes: purS (SAMN05216218_10374, A0A1G7HLK8), purL (SAMN05216218_110128, A0A1G7PHE6)
  N(2)-formyl-N(1)-(5-phospho-beta-D-ribosyl)glycinamide + L-glutamine + ATP + H2O = 2-formamido-N(1)-(5-O-phospho-beta-D-ribosyl)acetamidine + L-glutamate + ADP + phosphate + H(+) [RHEA:17129]
Step 1 of 2: phosphoribosylformylglycinamidine synthase (EC 6.3.5.3); glutaminase (EC 3.5.1.2). Genes: purQ (SAMN05216218_10373, A0A1G7HLL6)
  N(2)-formyl-N(1)-(5-phospho-beta-D-ribosyl)glycinamide + L-glutamine + ATP + H2O = 2-formamido-N(1)-(5-O-phospho-beta-D-ribosyl)acetamidine + L-glutamate + ADP + phosphate + H(+) [RHEA:17129]
  L-glutamine + H2O = L-glutamate + NH4(+) [RHEA:15889]
Step 2 of 2: phosphoribosylformylglycinamidine cyclo-ligase (EC 6.3.3.1). Genes: purM (SAMN05216218_101389, A0A1G7FX64)
  2-formamido-N(1)-(5-O-phospho-beta-D-ribosyl)acetamidine + ATP = 5-amino-1-(5-phospho-beta-D-ribosyl)imidazole + ADP + phosphate + H(+) [RHEA:23032]

Sub-pathway: 5-amino-1-(5-phospho-D-ribosyl)imidazole-4-carboxylate from 5-amino-1-(5-phospho-D-ribosyl)imidazole (N5-CAIR route)
Step 1 of 2: 5-(carboxyamino)imidazole ribonucleotide synthase (EC 6.3.4.18). Genes: purK (SAMN05216218_110168, A0A1G7PKC0)
  5-amino-1-(5-phospho-beta-D-ribosyl)imidazole + hydrogencarbonate + ATP = 5-carboxyamino-1-(5-phospho-D-ribosyl)imidazole + ADP + phosphate + 2 H(+) [RHEA:19317]
Step 2 of 2: 5-(carboxyamino)imidazole ribonucleotide mutase (EC 5.4.99.18). Genes: purE (SAMN05216218_110167, A0A1G7PKG9)
  5-carboxyamino-1-(5-phospho-D-ribosyl)imidazole + H(+) = 5-amino-1-(5-phospho-D-ribosyl)imidazole-4-carboxylate [RHEA:13193]

Sub-pathway: 5-amino-1-(5-phospho-D-ribosyl)imidazole-4-carboxamide from 5-amino-1-(5-phospho-D-ribosyl)imidazole-4-carboxylate
Step 1 of 2: phosphoribosylaminoimidazolesuccinocarboxamide synthase (EC 6.3.2.6). Genes: purC (SAMN05216218_10380, A0A1G7HM54)
  5-amino-1-(5-phospho-D-ribosyl)imidazole-4-carboxylate + L-aspartate + ATP = (2S)-2-[5-amino-1-(5-phospho-beta-D-ribosyl)imidazole-4-carboxamido]succinate + ADP + phosphate + 2 H(+) [RHEA:22628]
Step 2 of 2: adenylosuccinate lyase (EC 4.3.2.2). Genes: SAMN05216218_10458 (A0A1G7IRW3)
  N(6)-(1,2-dicarboxyethyl)-AMP = fumarate + AMP [RHEA:16853]
  (2S)-2-[5-amino-1-(5-phospho-beta-D-ribosyl)imidazole-4-carboxamido]succinate = 5-amino-1-(5-phospho-beta-D-ribosyl)imidazole-4-carboxamide + fumarate [RHEA:23920]

Sub-pathway: IMP from 5-formamido-1-(5-phospho-D-ribosyl)imidazole-4-carboxamide
Step 1 of 1: IMP cyclohydrolase (EC 3.5.4.10). Genes: purO (SAMN05216218_10534, A0A1G7JR45)
  IMP + H2O = 5-formamido-1-(5-phospho-D-ribosyl)imidazole-4-carboxamide [RHEA:18445]

Sub-pathway: N(1)-(5-phospho-D-ribosyl)glycinamide from 5-phospho-alpha-D-ribose 1-diphosphate
Step 1 of 2: amidophosphoribosyltransferase (EC 2.4.2.14). Genes: purF (SAMN05216218_10859, A0A1G7MV71)
  5-phospho-beta-D-ribosylamine + L-glutamate + diphosphate = 5-phospho-alpha-D-ribose 1-diphosphate + L-glutamine + H2O [RHEA:14905]
Step 2 of 2: phosphoribosylamine--glycine ligase (EC 6.3.4.13). Genes: purD (SAMN05216218_109119, A0A1G7NSC9)
  5-phospho-beta-D-ribosylamine + glycine + ATP = N(1)-(5-phospho-beta-D-ribosyl)glycinamide + ADP + phosphate + H(+) [RHEA:17453]

Pathway: IMP biosynthesis via de novo pathway (purine metabolism) in Halorientalis regularis.
